Alanine, aspartate and glutamate metabolism in Rhodotorula diobovata
Subsystem of Rhodotorula_diobovata_UCD-FST_08-225_GCA_006352295.1-O--247.306813908528 (zoey-rw/soil_microbe_GEMs), a genome-scale metabolic model of Rhodotorula diobovata. It holds 8 reactions and 6 genes.
The model file names no subsystems; reactions are grouped by the subsystem or pathway that their identifiers have in BiGG, VMH, KEGG or MetaCyc, so a group may be only a fragment of its pathway.

1. L-Aspartate:2-oxoglutarate aminotransferase (2.6.1.1) (UF01196_X)
   L-glutamate + oxaloacetate(2-) <=> 2-oxoglutarate + L-aspartate  (peroxisome)
   Genes: TNY18793.1 or TNY22959.1

2. 4-aminobutanoate:pyruvate aminotransferase (2.6.1.96) (UF01247_C)
   L-alanine zwitterion + succinicate semialdehyde(1-) <=> 4-aminobutanoate + pyruvate + H+  (cytosol)

3. succinate-semialdehyde:NADP+ oxidoreductase (1.2.1.16|1.2.1.79) (UF00473_M)
   H2O + NADP(3-) + succinicate semialdehyde(1-) => 2 H+ + NADPH(4-) + succinate(2-)  (mitochondrion)
   Genes: TNY21489.1

4. L-glutamate:NADP+ oxidoreductase (deaminating) (1.4.1.3|1.4.1.4|1.4.1.13) (UF00736_C)
   2-oxoglutarate + H+ + NADPH(4-) + ammonium => L-glutamate + H2O + NADP(3-)  (cytosol)
   Genes: TNY21985.1

5. L-Aspartate:2-oxoglutarate aminotransferase (2.6.1.1) (UF01196_C)
   L-glutamate + oxaloacetate(2-) <=> 2-oxoglutarate + L-aspartate  (cytosol)
   Genes: TNY18793.1 or TNY22959.1

6. L-Glutamate:ammonia ligase (ADP-forming) (6.3.1.2) (UF02356_C)
   ATP(4-) + L-glutamate + ammonium => ADP(3-) + L-glutamine zwitterion + H+ + phosphate  (cytosol)
   Genes: TNY18657.1

7. L-Aspartate:2-oxoglutarate aminotransferase (2.6.1.1) (UF01196_M)
   L-glutamate + oxaloacetate(2-) <=> 2-oxoglutarate + L-aspartate  (mitochondrion)
   Genes: TNY18793.1 or TNY22959.1

8. 4-aminobutanoate:2-oxoglutarate aminotransferase (2.6.1.19) (UF01208_M)
   4-aminobutanoate + 2-oxoglutarate + H+ => L-glutamate + succinicate semialdehyde(1-)  (mitochondrion)
   Genes: TNY17556.1

Genes: TNY21489.1, TNY21985.1, TNY18793.1, TNY22959.1, TNY17556.1, TNY18657.1